Base excision repair - Cellulosimicrobium sp. TH-20
KEGG pathway cet03410
Organism: Cellulosimicrobium sp. TH-20 (Prokaryotes > Bacteria > Actinomycetota > Cellulosimicrobium)
Projected from a reference pathway through KEGG orthologs, so not all of it need apply to this organism.
Class: Genetic Information Processing > Replication and repair

Genes
- B8281_06870: endonuclease III [K10773; EC 3.2.2.-, 4.2.99.18]
- B8281_07470: uracil-DNA glycosylase [K03648; EC 3.2.2.27]
- B8281_18385: adenine glycosylase [K03575; EC 3.2.2.31]
- B8281_14210: 3-methyladenine DNA glycosylase [K03652; EC 3.2.2.21]
- B8281_10320: DNA-formamidopyrimidine glycosylase [K10563; EC 3.2.2.23, 4.2.99.18]
- B8281_14945: endonuclease VIII [K10563; EC 3.2.2.23, 4.2.99.18]
- B8281_14750: hypothetical protein [K05522; EC 3.2.2.-, 4.2.99.18]
- B8281_15340: DNA glycosylase [K05522; EC 3.2.2.-, 4.2.99.18]
- B8281_01275: DNA-3-methyladenine glycosylase [K13529; EC 3.2.2.21]
- B8281_04735: DNA-3-methyladenine glycosylase [K01246; EC 3.2.2.20]
- B8281_05610: double-stranded uracil-DNA glycosylase [K03649; EC 3.2.2.28]
- B8281_05030: uracil-DNA glycosylase [K21929; EC 3.2.2.27]
- B8281_01195: exodeoxyribonuclease III [K01142; EC 3.1.11.2]
- B8281_17055: exodeoxyribonuclease III [K01142; EC 3.1.11.2]
- B8281_02980: deoxyribonuclease IV [K01151; EC 3.1.21.2]
- B8281_12460: DNA polymerase I [K02335; EC 2.7.7.7]
- B8281_09555: DNA ligase (NAD(+)) LigA [K01972; EC 6.5.1.2]
